EMBL GEMs Aquimarina muelleri DSM 19832: Alternate Carbon Metabolism
Organism: Aquimarina muelleri DSM 19832
64 reactions and 49 genes.
The model file names no subsystems; reactions are grouped by the subsystem or pathway that their identifiers have in BiGG, VMH, KEGG or MetaCyc, so a group may be only a fragment of its pathway.

reaction | equation | compartment | EC | gene rule | PMID
2HH24DDH1: 2hh24dd hydratase | H2O + 2-Hydroxyhepta-2-4-dienedioate → 2,4-Dihydroxyhept-2-enedioate | cytosol | - | - | -
DHEDAA: 2,4-dihydroxyhept-2-ene-1,7-dioic acid aldolase | 2,4-Dihydroxyhept-2-enedioate → Pyruvate + Succinic semialdehyde | cytosol | 4.1.2.52 | - | -
5DGLCNR: 5-dehydro-D-gluconate reductase | 5-Dehydro-D-gluconate + H+ + NADPH ⇌ D-Gluconate + NADP+ | cytosol | 1.1.1.69 | WP_027412035.1 | -
A5PISO: Arabinose-5-phosphate isomerase | D-Ribulose 5-phosphate ⇌ D-Arabinose 5-phosphate | cytosol | 5.3.1.13 | WP_027414158.1 | -
ACM6PH: N-acetylmuramate 6-phosphate hydrolase | N-acetylmuramate 6-phosphate + H2O → N-Acetyl-D-glucosamine 6-phosphate + D-Lactate | cytosol | 4.2.1.126 | WP_027413070.1 | -
AGDC: N-acetylglucosamine-6-phosphate deacetylase | N-Acetyl-D-glucosamine 6-phosphate + H2O → Acetate + D-Glucosamine 6-phosphate | cytosol | 3.5.1.25 | WP_027413847.1 | -
G6PDA: Glucosamine-6-phosphate deaminase | D-Glucosamine 6-phosphate + H2O → D-Fructose 6-phosphate + Ammonium | cytosol | 3.5.99.6 | WP_027414371.1 | -
F6PP: D-fructose 6-phosphate phosphatase | D-Fructose 6-phosphate + H2O → D-Fructose + Phosphate | cytosol | - | WP_027411878.1 | -
HEX7: Hexokinase (D-fructose:ATP) | ATP + D-Fructose → ADP + D-Fructose 6-phosphate + H+ | cytosol | 2.7.1.4 | WP_035087619.1 | -
MAN6PI: Mannose-6-phosphate isomerase | D-Mannose 6-phosphate ⇌ D-Fructose 6-phosphate | cytosol | 5.3.1.8 | WP_027412030.1 or WP_035089265.1 | -
AMANAPEr: N-acetylmannosamine 6-phosphate epimerase | N-Acetyl-D-mannosamine 6-phosphate ⇌ N-Acetyl-D-glucosamine 6-phosphate | cytosol | 5.1.3.9 | - | -
ALCD1: Alcohol dehydrogenase (methanol) | Methanol + NAD+ ⇌ Formaldehyde + H+ + NADH | cytosol | 1.1.1.244 | WP_027411424.1 | -
ALDD3y: Aldehyde dehydrogenase (propanal, NADP) | H2O + NADP+ + Propanal → 2 H+ + NADPH + Propionate (n-C3:0) | cytosol | - | WP_027412368.1 | -
ACCOAL: Acetate-CoA ligase (ADP-forming) | ATP + CoA + Propionate (n-C3:0) → ADP + Phosphate + Propanoyl-CoA | cytosol | 6.2.1.13 | WP_027414459.1 | -
PTA2: Phosphate acetyltransferase | Phosphate + Propanoyl-CoA → CoA + Propanoyl phosphate | cytosol | 2.3.1.8 | WP_027413689.1 | -
PPAKr: Propionate kinase | ADP + Propanoyl phosphate ⇌ ATP + Propionate (n-C3:0) | cytosol | 2.7.2.15 | WP_027413690.1 | -
AMANK: N-acetyl-D-mannosamine kinase | N-Acetyl-D-mannosamine + ATP → N-Acetyl-D-mannosamine 6-phosphate + ADP + H+ | cytosol | 2.7.1.60 | - | -
ARABDI: L-fucose isomerase | D Arabinose ⇌ D-Ribulose | cytosol | 5.3.1.3 | WP_035087372.1 | -
FAO4: Fatty acid oxidation (Butanoyl-CoA ) | Butanoyl-CoA + FAD + H2O + NAD+ → Acetoacetyl-CoA + FADH2 + H+ + NADH | cytosol | - | - | -
FFSD: Beta-fructofuranosidase | H2O + Sucrose 6-phosphate → D-Fructose + D-Glucose 6-phosphate | cytosol | 3.2.1.26 | WP_027413257.1 | -
PGMT: Phosphoglucomutase | D-Glucose 1-phosphate ⇌ D-Glucose 6-phosphate | cytosol | 5.4.2.5 | WP_027413578.1 | -
G3PD2: Glycerol-3-phosphate dehydrogenase (NADP) | Glycerol 3-phosphate + NADP+ ⇌ Dihydroxyacetone phosphate + H+ + NADPH | cytosol | 1.1.1.94 | WP_027413274.1 | -
ALKP: Alkaline phosphatase | Dihydroxyacetone phosphate + H2O → Dihydroxyacetone + Phosphate | cytosol | 3.1.3.2 | WP_027413849.1 | -
TGBPA: Tagatose-bisphosphate aldolase | D-Tagatose 1,6-biphosphate ⇌ Dihydroxyacetone phosphate + Glyceraldehyde 3-phosphate | cytosol | 4.1.2.40 | - | -
G3PT: Glycerol-3-phosphatase | Glycerol 3-phosphate + H2O → Glycerol + Phosphate | cytosol | 3.1.3.21 | WP_027411878.1 | -
GAL1PPpp: D-galactose 1-phosphatase | Alpha-D-Galactose 1-phosphate + H2O → D-Galactose + Phosphate | periplasm | 3.1.3.94 | WP_027411069.1 | -
GALS3: A-galactosidase (melibiose) | H2O + Melibiose → D-Galactose + D-Glucose | cytosol | 3.2.1.22 | WP_027411067.1 | -
GALKr: Galactokinase | ATP + D-Galactose ⇌ ADP + Alpha-D-Galactose 1-phosphate + H+ | cytosol | 2.7.1.6 | WP_027414032.1 | -
HPYRRx: Hydroxypyruvate reductase (NADH) | H+ + Hydroxypyruvate + NADH → (R)-Glycerate + NAD+ | cytosol | 1.1.1.81 | WP_027411207.1 or WP_027412556.1 | -
INOSR: Ketoinositol reductase | Myo-Inositol + NADP+ ⇌ H+ + NADPH + 2-Inosose | cytosol | - | WP_027414031.1 | -
LCADi: Lactaldehyde dehydrogenase | H2O + L-Lactaldehyde + NAD+ → 2 H+ + L-Lactate + NADH | cytosol | 1.2.1.22 | WP_027412368.1 | -
LCARS: Lacaldehyde reductase (S-propane-1,2-diol forming) | H+ + L-Lactaldehyde + NADH ⇌ (S)-Propane-1,2-diol + NAD+ | cytosol | 1.1.1.77 | WP_027413739.1 | -
MLTG5: Maltodextrin glucosidase (maltoheptaose) | H2O + Maltoheptaose → D-Glucose + Maltohexaose | cytosol | 3.2.1.20 | WP_027411067.1 | -
MLTG4: Maltodextrin glucosidase (maltohexaose) | H2O + Maltohexaose → D-Glucose + Maltopentaose | cytosol | 3.2.1.20 | WP_027411067.1 | -
MLTG3: Maltodextrin glucosidase (maltopentaose) | H2O + Maltopentaose → D-Glucose + Maltotetraose | cytosol | 3.2.1.74 | WP_027411067.1 | -
MLTG2: Maltodextrin glucosidase (maltotetraose) | H2O + Maltotetraose → D-Glucose + Maltotriose | cytosol | - | WP_027411067.1 or WP_027412781.1 | -
MLTG1: Maltodextrin glucosidase (maltotriose) | H2O + Maltotriose → D-Glucose + Maltose | cytosol | 3.2.1.20 | WP_027411067.1 or WP_027412781.1 | -
MTI: Maltose trehalose isomerase | Trehalose ⇌ Maltose | cytosol | 5.4.99.16 | WP_027412780.1 | -
MMM: Methylmalonyl-CoA mutase | Succinyl-CoA → (S)-Methylmalonyl-CoA | cytosol | - | WP_027412409.1 | -
MME: Methylmalonyl-CoA epimerase | (R)-Methylmalonyl-CoA ⇌ (S)-Methylmalonyl-CoA | cytosol | 5.1.99.1 | WP_027411872.1 | -
MMM2: Methylmalonyl-CoA mutase | Succinyl-CoA → (R)-Methylmalonyl-CoA | cytosol | 5.4.99.2 | WP_027412409.1 | -
OCOAT2r: 3-oxoacid CoA-transferase (Succinyl-CoA: 3-methylbutanoate) | Succinyl-CoA + 3-Methylbutanoic acid ⇌ Succinate + Isovaleryl-CoA | cytosol | - | - | -
VOR1b: 4-methyl-2-oxopentaoate dehydrogenase (ferredoxin) | 4-Methyl-2-oxopentanoate + CoA + Ferredoxin (oxidized form 4:2) ⇌ CO2 + H+ + Isovaleryl-CoA + Ferredoxin (reduced form 4:2) | cytosol | - | - | -
PACCOAL: Phenylacetate-CoA ligase | ATP + CoA + Phenylacetic acid → AMP + Phenylacetyl-CoA + Diphosphate | cytosol | 6.2.1.30 | WP_035087878.1 | -
PACCOAE: Ring 1,2-phenylacetyl-CoA epoxidase (NADPH) | H+ + NADPH + O2 + Phenylacetyl-CoA → H2O + NADP+ + Ring 1,2-epoxyphenylacetyl-CoA | cytosol | - | - | -
REPHACCOAI: Ring 1,2-epoxyphenylacetyl-CoA isomerase (oxepin-CoA forming) | Ring 1,2-epoxyphenylacetyl-CoA ⇌ 2-oxepin-2(3H)-ylideneacetyl-CoA | cytosol | - | WP_027412327.1 | -
OXCOAHDH: Oxepin-CoA hydrolase/ 3-oxo-5,6-dehydrosuberyl-CoA semialdehyde dehydrogenase (NADP+) | 2-oxepin-2(3H)-ylideneacetyl-CoA + 2 H2O + NADP+ → 3-oxo-5,6-dehydrosuberyl-CoA + 2 H+ + NADPH | cytosol | - | WP_027412332.1 | -
OXDHCOAT: 3-oxo-5,6-dehydrosuberyl-CoA thiolase | 3-oxo-5,6-dehydrosuberyl-CoA + CoA → 2,3-dehydroadipyl-CoA + Acetyl-CoA | cytosol | 2.3.1.223 | WP_027412327.1 and WP_027412331.1 | -
DHACOAH: 2,3-dehydroadipyl-CoA hydratase | 2,3-dehydroadipyl-CoA + H2O ⇌ (3S)-3-Hydroxyadipyl-CoA | cytosol | 4.2.1.17 | WP_027413699.1 | -
HADPCOADH3: 3-hydroxyadipyl-CoA dehydrogenase (NAD+) | (3S)-3-Hydroxyadipyl-CoA + NAD+ ⇌ H+ + NADH + 3-Oxoadipyl-CoA | cytosol | 1.1.1.35 | - | -
PFK_2: Phosphofructokinase | ATP + D-Tagatose 6-phosphate → ADP + H+ + D-Tagatose 1,6-biphosphate | cytosol | 2.7.1.56 | WP_027412779.1 or WP_027413210.1 | -
PGLYCP: Phosphoglycolate phosphatase | 2-Phosphoglycolate + H2O → Glycolate + Phosphate | cytosol | 3.1.3.18 | WP_027413756.1 or WP_051316598.1 | -
PMANM: Phosphomannomutase | D-Mannose 1-phosphate ⇌ D-Mannose 6-phosphate | cytosol | 5.4.2.8 | WP_027411742.1 or WP_027414437.1 | -
MN6PP: Mannose 6-phosphate phosphatase | H2O + D-Mannose 6-phosphate → D-Mannose + Phosphate | cytosol | - | WP_027411878.1 | -
HEX4: Hexokinase (D-mannose:ATP) | ATP + D-Mannose → ADP + H+ + D-Mannose 6-phosphate | cytosol | 2.7.1.7 | - | -
PPM2: Phosphopentomutase 2 (deoxyribose) | 2-Deoxy-D-ribose 1-phosphate ⇌ 2-Deoxy-D-ribose 5-phosphate | cytosol | 5.4.2.7 | - | -
DRPA: Deoxyribose-phosphate aldolase | 2-Deoxy-D-ribose 5-phosphate → Acetaldehyde + Glyceraldehyde 3-phosphate | cytosol | 4.1.2.4 | WP_027412591.1 | -
ALDD2x: Aldehyde dehydrogenase (acetaldehyde, NAD) | Acetaldehyde + H2O + NAD+ → Acetate + 2 H+ + NADH | cytosol | 1.2.1.5 | WP_027412250.1 or WP_027412368.1 or WP_027413276.1 or WP_027413739.1 | -
ALDD2y: Aldehyde dehydrogenase (acetaldehyde, NADP) | Acetaldehyde + H2O + NADP+ → Acetate + 2 H+ + NADPH | cytosol | 1.2.1.5 | WP_027412368.1 | -
R5PP: Ribose 5-phosphate phosphatase | H2O + Alpha-D-Ribose 5-phosphate → Phosphate + D-Ribose | cytosol | - | WP_027411878.1 | -
SUCR: Sucrose hydrolyzing enzyme | H2O + Sucrose → D-Fructose + D-Glucose | cytosol | 3.2.1.48 | WP_027413257.1 | -
TAUDO: Taurine dioxygenase | 2-Oxoglutarate + O2 + Taurine → Aminoacetaldehyde + CO2 + H+ + Sulfite + Succinate | cytosol | 1.14.11.17 | WP_035089336.1 | -
TRE6PH: Trehalose-6-phosphate hydrolase | H2O + Alpha,alpha'-Trehalose 6-phosphate → D-Glucose 6-phosphate + D-Glucose | cytosol | 3.2.1.93 | WP_027412780.1 or WP_027412781.1 | -
UDPG4E: UDPglucose 4-epimerase | UDPglucose ⇌ UDPgalactose | cytosol | 5.1.3.2 | WP_027410839.1 or WP_027412604.1 or WP_027413114.1 or WP_035087038.1 | -